Cobalamin transport and metabolism - Tenacibaculum polynesiense
KEGG pathway tpoy04980
Organism: Tenacibaculum polynesiense (Prokaryotes > Bacteria > Bacteroidota > Tenacibaculum)
Derived from the reference map by orthology, which does not show that the pathway is active here.
Only part of this genome's gene assignments is listed here.
Class: Organismal Systems > Digestive system

## Interactions and regulation (reference wiring, genes placed by orthology)
yvqK activates Cob(II)alamin by binding.
Cobamide coenzyme binds argK.

## Genes
metHb (T19A14A_0915): 5-methyltetrahydrofolate--homocysteine methyltransferase [K00548; EC 2.1.1.13]
yvqK (T19A14A_1536): cob(I)alamin adenosyltransferase [K00798; EC 2.5.1.17]
argK (T19A14A_2319): GTPase [K07588; EC 3.6.5.-]
